5-phospho-alpha-D-ribose 1-diphosphate biosynthesis in Gordonibacter pamelaeae 7-10-1-b

Class: Metabolic intermediate biosynthesis. Proteins placed by automatic annotation (unreviewed entries).

Sub-pathway: 5-phospho-alpha-D-ribose 1-diphosphate from D-ribose 5-phosphate (route I)
Step 1 of 1: ribose-phosphate diphosphokinase (EC 2.7.6.1). Genes: prs (GPA_16510, D6E8W1)
  D-ribose 5-phosphate + ATP = 5-phospho-alpha-D-ribose 1-diphosphate + AMP + H(+) [RHEA:15609]
